D-glucarate degradation in Pseudomonas prosekii

Class: Carbohydrate acid metabolism. Proteins placed by automatic annotation (unreviewed entries).

Sub-pathway: 2,5-dioxopentanoate from D-glucarate
Step 1 of 2: glucarate dehydratase (EC 4.2.1.40). Genes: gudD (CS078_24560, A0A3L8CBM4)
  D-glucarate = 5-dehydro-4-deoxy-D-glucarate + H2O [RHEA:14573]
Step 2 of 2: 5-dehydro-4-deoxyglucarate dehydratase (EC 4.2.1.41). Genes: kdgD (CS078_13780, A0A3L8CLS2)
  5-dehydro-4-deoxy-D-glucarate + H(+) = 2,5-dioxopentanoate + CO2 + H2O [RHEA:24608]
